AGORA2 Clostridium clostridioforme 90A6: Vitamin B2 metabolism
Organism: Clostridium clostridioforme 90A6
13 reactions and 21 genes.

1. 3,4-Dihydroxy-2-butanone-4-phosphate synthase, EC 4.1.99.12
   D-ribulose 5-phosphate(2-) => 3,4-dihydroxy-2-butanone 4-phosphate + Formate + H+  (cytosol)
   Genes: 999406.3.2420_6.peg

2. riboflavin synthase, EC 2.5.1.9
   4-(1-D-Ribitylamino)-5-aminouracil + 3,4-dihydroxy-2-butanone 4-phosphate => 6,7-Dimethyl-8-(1-D-ribityl)lumazine + 2 H2O + phosphate  (cytosol)
   Genes: 999406.3.2419_8.peg

3. riboflavin synthase, EC 2.5.1.9
   2 6,7-Dimethyl-8-(1-D-ribityl)lumazine => 4-(1-D-Ribitylamino)-5-aminouracil + Riboflavin  (cytosol)
   Genes: 999406.3.2421_10.peg

4. Riboflavin Kinase, EC 2.7.1.26
   ATP + Riboflavin => ADP + FMN + H+  (cytosol)
   Genes: 999406.3.5972_17_19.peg

5. FMN Adenylyltransferase, EC 2.7.7.2
   ATP + FMN + H+ => FAD + Diphosphate  (cytosol)
   Genes: 999406.3.5972_17_19.peg

6. FMN reductase, EC 1.5.1.29
   FMN + H+ + NADH => Reduced FMN + NAD+  (cytosol)
   Genes: WP_002585630.1 or WP_002583862.1

7. diaminohydroxyphosphoribosylaminopryrimidine deaminase (25drapp), EC 3.5.4.26
   2,5-Diamino-6-(ribosylamino)-4-(3H)-pyrimidinone 5-phosphate + H2O + H+ => 5-Amino-6-(5-phosphoribosylamino)uracil + Ammonium  (cytosol)
   Genes: 999406.3.2422_2_5.peg

8. 5-amino-6-(5-phosphoribosylamino)uracil reductase, EC 1.1.1.193
   5-Amino-6-(5-phosphoribosylamino)uracil + H+ + NADPH => 5-Amino-6-(5-phosphoribitylamino)uracil + NADP+  (cytosol)
   Genes: 999406.3.2422_2_5.peg

9. Ferroxidase, EC 1.16.3.1
   4 Fe2+ + 4 H+ + O2 => 4 Fe3+ + 2 H2O  (cytosol)
   Genes: HMPREF1083_RS25585

10. GTP cyclohydrolase II, EC 3.5.4.25
   GTP + 3 H2O => 2,5-Diamino-6-hydroxy-4-(5-phosphoribosylamino)-pyrimidine + Formate + 2 H+ + Diphosphate  (cytosol)
   Genes: 999406.3.2420_6.peg

11. diaminohydroxyphosphoribosylaminopyrimidine deaminase, EC 3.5.4.26
   2,5-Diamino-6-hydroxy-4-(5-phosphoribosylamino)-pyrimidine + H2O + H+ => 5-Amino-6-(5-phosphoribosylamino)uracil + Ammonium  (cytosol)
   Genes: (HMPREF1083_RS16885 and HMPREF1083_RS16885) or (HMPREF1083_RS10790 or HMPREF1083_RS28015 or HMPREF1083_RS05855 or HMPREF1083_RS20440)

12. GTP diphosphokinase, EC 2.7.6.5
   ATP + GTP => AMP + Guanosine 3-diphosphate 5-triphosphate + H+  (cytosol)
   Genes: HMPREF1083_RS19185 or HMPREF1083_RS19565 or (HMPREF1083_RS26965 or HMPREF1083_RS05790 or HMPREF1083_RS19395 or WP_002586773.1 or HMPREF1083_RS15660)

13. 5-Nucleotidase (dTMP), EC 3.1.3.35, 3.1.3.5, 3.1.3.89
   H2O + NMN => phosphate + N-Ribosylnicotinamide  (cytosol)
   Genes: HMPREF1083_RS10265

Genes: 999406.3.2422_2_5.peg, 999406.3.2420_6.peg, HMPREF1083_RS16885, HMPREF1083_RS10790, HMPREF1083_RS28015, HMPREF1083_RS05855, HMPREF1083_RS20440, HMPREF1083_RS25585, 999406.3.5972_17_19.peg, WP_002585630.1, WP_002583862.1, HMPREF1083_RS19185, HMPREF1083_RS19565, HMPREF1083_RS26965, HMPREF1083_RS05790, HMPREF1083_RS19395, WP_002586773.1, HMPREF1083_RS15660, HMPREF1083_RS10265, 999406.3.2419_8.peg, 999406.3.2421_10.peg